A KEGG organism pathway
Organism: Roseomonas gilardii (Prokaryotes > Bacteria > Alphaproteobacteria > Roseomonas)
Derived from the reference map by orthology, which does not show that the pathway is active here.

Reaction sequence 1
(1) Benzoate => (1R,6S)-1,6-Dihydroxycyclohexa-2,4-diene-1-carboxylate. Benzoate + NADH + H+ + Oxygen <=> (1R,6S)-1,6-Dihydroxycyclohexa-2,4-diene-1-carboxylate + NAD+ (R05621, EC 1.14.12.10). Catalysed by benzoate/toluate 1,2-dioxygenase subunit alpha: RGI145_20880; benzoate/toluate 1,2-dioxygenase subunit beta: RGI145_20875; benzoate/toluate 1,2-dioxygenase reductase component: RGI145_20870.
(2) (1R,6S)-1,6-Dihydroxycyclohexa-2,4-diene-1-carboxylate => Catechol. (1R,6S)-1,6-Dihydroxycyclohexa-2,4-diene-1-carboxylate + NAD+ <=> Catechol + NADH + CO2 + H+ (R00813, EC 1.3.1.25). Catalysed by dihydroxycyclohexadiene carboxylate dehydrogenase: benD (RGI145_20865).
(3) New starting compound: Toluate => cis-1,2-Dihydroxy-4-methylcyclohexa-3,5-diene-1-carboxylate. Toluate + Oxygen + NADH + H+ <=> cis-1,2-Dihydroxy-4-methylcyclohexa-3,5-diene-1-carboxylate + NAD+ (R05290, EC 1.14.12.-). Catalysed by benzoate/toluate 1,2-dioxygenase subunit alpha: RGI145_20880; benzoate/toluate 1,2-dioxygenase subunit beta: RGI145_20875; benzoate/toluate 1,2-dioxygenase reductase component: RGI145_20870.
(4) cis-1,2-Dihydroxy-4-methylcyclohexa-3,5-diene-1-carboxylate => 4-Methylcatechol. cis-1,2-Dihydroxy-4-methylcyclohexa-3,5-diene-1-carboxylate + NAD+ <=> 4-Methylcatechol + CO2 + NADH + H+ (R05292, EC 1.3.1.67). Catalysed by dihydroxycyclohexadiene carboxylate dehydrogenase: benD.
(5) New starting compound: o-Toluate => 1,2-Dihydroxy-6-methylcyclohexa-3,5-dienecarboxylate. o-Toluate + Oxygen + NADH + H+ <=> 1,2-Dihydroxy-6-methylcyclohexa-3,5-dienecarboxylate + NAD+ (R05428, EC 1.14.12.-). Catalysed by benzoate/toluate 1,2-dioxygenase subunit alpha: RGI145_20880; benzoate/toluate 1,2-dioxygenase subunit beta: RGI145_20875; benzoate/toluate 1,2-dioxygenase reductase component: RGI145_20870.
(6) 1,2-Dihydroxy-6-methylcyclohexa-3,5-dienecarboxylate => 2,3-Dihydroxytoluene. 1,2-Dihydroxy-6-methylcyclohexa-3,5-dienecarboxylate + NAD+ <=> 2,3-Dihydroxytoluene + NADH + CO2 + H+ (R05314, EC 1.3.1.68). Catalysed by dihydroxycyclohexadiene carboxylate dehydrogenase: benD.
(7) New starting compound: m-Methylbenzoate => 1,6-Dihydroxy-5-methylcyclohexa-2,4-dienecarboxylate. m-Methylbenzoate + NADH + Oxygen + H+ <=> 1,6-Dihydroxy-5-methylcyclohexa-2,4-dienecarboxylate + NAD+ (R05665, EC 1.14.12.-). Catalysed by benzoate/toluate 1,2-dioxygenase subunit alpha: RGI145_20880; benzoate/toluate 1,2-dioxygenase subunit beta: RGI145_20875; benzoate/toluate 1,2-dioxygenase reductase component: RGI145_20870.
(8) 1,6-Dihydroxy-5-methylcyclohexa-2,4-dienecarboxylate => 2,3-Dihydroxytoluene. 1,6-Dihydroxy-5-methylcyclohexa-2,4-dienecarboxylate + NAD+ <=> 2,3-Dihydroxytoluene + CO2 + NADH + H+ (R05309, EC 1.3.1.-). Catalysed by dihydroxycyclohexadiene carboxylate dehydrogenase: benD.

Further reactions
* 2-Hydroxy-2,4-pentadienoate => 4-Hydroxy-2-oxopentanoate. 2-Hydroxy-2,4-pentadienoate + H2O <=> 4-Hydroxy-2-oxopentanoate (R02601, EC 4.2.1.80). Catalysed by 2-keto-4-pentenoate hydratase: RGI145_10225.
* 2-Hydroxy-5-methyl-cis,cis-muconate <=> 2-Oxo-5-methyl-cis-muconate (R05389, EC 5.3.2.6). Catalysed by 4-oxalocrotonate tautomerase: RGI145_03635, RGI145_10700, RGI145_22145.
* Toluate => cis-1,2-Dihydroxy-4-methylcyclohexa-3,5-diene-1-carboxylate. Toluate + Oxygen + NADPH + H+ <=> cis-1,2-Dihydroxy-4-methylcyclohexa-3,5-diene-1-carboxylate + NADP+ (R05291, EC 1.14.12.-). Catalysed by benzoate/toluate 1,2-dioxygenase subunit alpha: RGI145_20880; benzoate/toluate 1,2-dioxygenase subunit beta: RGI145_20875; benzoate/toluate 1,2-dioxygenase reductase component: RGI145_20870.
* cis-1,2-Dihydroxy-4-methylcyclohexa-3,5-diene-1-carboxylate => 4-Methylcatechol. cis-1,2-Dihydroxy-4-methylcyclohexa-3,5-diene-1-carboxylate + NADP+ <=> 4-Methylcatechol + CO2 + NADPH + H+ (R05293, EC 1.3.1.67). Catalysed by dihydroxycyclohexadiene carboxylate dehydrogenase: benD.

Other genes on the map
* RGI145_16280: 2-keto-4-pentenoate hydratase
* RGI145_16715: hypothetical protein

Name of this pathway: Xylene degradation - Roseomonas gilardii
KEGG pathway rgi00622
Class: Metabolism > Xenobiotics biodegradation and metabolism

Modules complete in this genome
* Benzoate degradation, benzoate => catechol / methylbenzoate => methylcatechol (M00551)
